One subsystem of EMBL GEMs Alcanivorax borkumensis SK2, a genome-scale metabolic model of Alcanivorax borkumensis SK2: 11 reactions and 17 genes.
The model file names no subsystems; reactions are grouped by the subsystem or pathway that their identifiers have in BiGG, VMH, KEGG or MetaCyc, so a group may be only a fragment of its pathway.

1. Oxoglutarate dehydrogenase (dihydrolipoamide S-succinyltransferase), EC 2.3.1.61
   CoA + S Succinyldihydrolipoamide => Succinyl-CoA + Dihydrolipoamide  (cytosol)
   Genes: WP_011588776.1

2. Succinyl-CoA synthetase (ADP-forming), EC 6.2.1.5
   ATP + CoA + Succinate <=> ADP + Phosphate + Succinyl-CoA  (cytosol)
   Genes: WP_011588773.1 and WP_011588774.1

3. Fumarase, EC 4.2.1.2
   Fumarate + H2O <=> L-Malate  (cytosol)
   Genes: WP_011588821.1 or WP_011590019.1

4. Malate dehydrogenase, EC 1.1.1.37
   L-Malate + NAD+ <=> H+ + NADH + Oxaloacetate  (cytosol)
   Genes: WP_035458261.1

5. Citrate synthase, EC 2.3.3.3
   Acetyl-CoA + H2O + Oxaloacetate => Citrate + CoA + H+  (cytosol)
   Genes: WP_011588782.1

6. Aconitase, EC 4.2.1.3
   Citrate <=> Isocitrate  (cytosol)
   Genes: WP_011588484.1 or WP_041704884.1

7. Aconitase (half-reaction B, Isocitrate hydro-lyase), EC 4.2.1.3
   Cis-Aconitate + H2O <=> Isocitrate  (cytosol)
   Genes: WP_011588484.1 or WP_041704884.1

8. Isocitrate dehydrogenase (NADP), EC 1.1.1.42
   Isocitrate + NADP+ <=> 2-Oxoglutarate + CO2 + NADPH  (cytosol)
   Genes: WP_011588564.1 or WP_011588565.1

9. 2-Oxogluterate dehydrogenase, EC 2.3.1.61
   2-Oxoglutarate + CoA + NAD+ => CO2 + NADH + Succinyl-CoA  (cytosol)
   Genes: WP_011588775.1 and WP_011588776.1 and WP_011588777.1

10. Aconitase (half-reaction A, Citrate hydro-lyase), EC 4.2.1.3
   Citrate <=> Cis-Aconitate + H2O  (cytosol)
   Genes: WP_011588484.1 or WP_041704884.1

11. Succinate dehydrogenase, EC 1.3.5.1
   FADH2 + Fumarate => FAD + Succinate  (cytosol)
   Genes: WP_011588778.1 and WP_011588780.1 and WP_011588781.1 and WP_035460325.1

Subsystem: Citric Acid Cycle